Organism: Aneurinibacillus aneurinilyticus ATCC 12856. Proteins placed by automatic annotation (unreviewed entries).

Sub-pathway: (4-hydroxyphenyl)pyruvate from prephenate (NAD(+) route)
Step 1 of 1: prephenate dehydrogenase (EC 1.3.1.12). Genes: HMPREF0083_03631 (U1WIF7)
  prephenate + NAD(+) = 3-(4-hydroxyphenyl)pyruvate + CO2 + NADH [RHEA:13869]

Pathway: L-tyrosine biosynthesis (amino-acid biosynthesis) in Aneurinibacillus aneurinilyticus ATCC 12856.
